# Arginine biosynthesis - Klebsiella pneumoniae subsp. pneumoniae KPNIH30
KEGG pathway kpw00220
Organism: Klebsiella pneumoniae subsp. pneumoniae KPNIH30 (Prokaryotes > Bacteria > Enterobacteria > Klebsiella)
Genes are placed on KEGG's reference pathway by orthology. The organism may not use every step.
Class: Metabolism > Amino acid metabolism

Ornithine biosynthesis, glutamate => ornithine (module M00028, complete in this genome):
Step 1: L-Glutamate => N-Acetyl-L-glutamate. Acetyl-CoA + L-Glutamate <=> CoA + N-Acetyl-L-glutamate (R00259, EC 2.3.1.1). Catalysed by amino-acid N-acetyltransferase: KPNIH30_21575.
Step 2: N-Acetyl-L-glutamate => N-Acetyl-L-glutamate 5-phosphate. ATP + N-Acetyl-L-glutamate <=> ADP + N-Acetyl-L-glutamate 5-phosphate (R02649, EC 2.7.2.8). Catalysed by acetylglutamate kinase: KPNIH30_00525.
Step 3: N-Acetyl-L-glutamate 5-phosphate => N-Acetyl-L-glutamate 5-semialdehyde. N-Acetyl-L-glutamate 5-semialdehyde + Orthophosphate + NADP+ <=> N-Acetyl-L-glutamate 5-phosphate + NADPH + H+ (R03443, EC 1.2.1.38). Catalysed by N-acetyl-gamma-glutamyl-phosphate reductase: KPNIH30_00520.
Step 4: N-Acetyl-L-glutamate 5-semialdehyde => N-Acetylornithine. N-Acetylornithine + 2-Oxoglutarate <=> N-Acetyl-L-glutamate 5-semialdehyde + L-Glutamate (R02283, EC 2.6.1.11). Catalysed by acetylornithine/N-succinyldiaminopimelate aminotransferase: argD (KPNIH30_24685).
Step 5: N-Acetylornithine => L-Ornithine. N-Acetylornithine + H2O <=> Acetate + L-Ornithine (R00669, EC 3.5.1.16). Catalysed by acetylornithine deacetylase: KPNIH30_00515.

Arginine biosynthesis, ornithine => arginine (module M00844, complete in this genome):
Step 1: Carbamoyl phosphate + L-Ornithine => L-Citrulline. Carbamoyl phosphate + L-Ornithine <=> Orthophosphate + L-Citrulline (R01398, EC 2.1.3.3). Catalysed by ornithine carbamoyltransferase: KPNIH30_02765.
Step 2: L-Citrulline + L-Aspartate => N-(L-Arginino)succinate. ATP + L-Citrulline + L-Aspartate <=> AMP + Diphosphate + N-(L-Arginino)succinate (R01954, EC 6.3.4.5). Catalysed by argininosuccinate synthase: KPNIH30_23770.
Step 3: N-(L-Arginino)succinate => L-Arginine + Fumarate. N-(L-Arginino)succinate <=> Fumarate + L-Arginine (R01086, EC 4.3.2.1). Catalysed by argininosuccinate lyase: KPNIH30_00530.

Ornithine-ammonia cycle (module M00978, partly present):
Step 1: Ammonia => L-Glutamine. ATP + L-Glutamate + Ammonia <=> ADP + Orthophosphate + L-Glutamine (R00253, EC 6.3.1.2). Catalysed by glutamine synthetase: glnA (KPNIH30_00155).
Step 2: L-Glutamine => Carbamoyl phosphate. 2 ATP + L-Glutamine + HCO3- + H2O <=> 2 ADP + Orthophosphate + L-Glutamate + Carbamoyl phosphate (R00575, EC 6.3.5.5). Catalysed by carbamoyl-phosphate synthase large subunit: carB (KPNIH30_04030); carbamoyl-phosphate synthase small subunit: KPNIH30_04025.
Step 3: Carbamoyl phosphate => L-Citrulline. Reaction R01398 (KPNIH30_02765), as in step 1 of module M00844.
Step 4: L-Citrulline => N-(L-Arginino)succinate. Reaction R01954 (KPNIH30_23770), as in step 2 of module M00844.
Step 5: N-(L-Arginino)succinate => L-Arginine. Reaction R01086 (KPNIH30_00530), as in step 3 of module M00844.
Step 6: L-Arginine => CO2 + Ammonia. Reaction R13308. No gene is listed for this step.

Further reactions:
- N-Acetyl-L-citrulline => L-Citrulline. N-Acetyl-L-citrulline + H2O <=> Acetate + L-Citrulline (R09107, EC 3.5.1.16). Catalysed by acetylornithine deacetylase: KPNIH30_00515.
- L-Glutamate <=> Ammonia. L-Glutamate + NAD+ + H2O <=> 2-Oxoglutarate + Ammonia + NADH + H+ (R00243, EC 1.4.1.3). Catalysed by glutamate dehydrogenase (NAD(P)+): KPNIH30_12430.
- L-Glutamate <=> Ammonia. L-Glutamate + NADP+ + H2O <=> 2-Oxoglutarate + Ammonia + NADPH + H+ (R00248, EC 1.4.1.3, 1.4.1.4). Catalysed by glutamate dehydrogenase (NAD(P)+): KPNIH30_12430; glutamate dehydrogenase (NADP+): KPNIH30_11000.
- L-Glutamine => Ammonia. L-Glutamine + H2O <=> L-Glutamate + Ammonia (R00256, EC 3.5.1.2, 6.3.5.5). Catalysed by glutaminase: KPNIH30_13265; carbamoyl-phosphate synthase large subunit: carB; carbamoyl-phosphate synthase small subunit: KPNIH30_04025.
- Urea => Ammonia + HCO3-. Urea + 2 H2O <=> HCO3- + 2 Ammonia (R13420, EC 3.5.1.5). Catalysed by urease subunit alpha: ureC (KPNIH30_23155); urease subunit beta: ureB (KPNIH30_23150); urease subunit gamma: ureA (KPNIH30_23145).
- 2-Oxoglutarate => L-Glutamate. L-Alanine + 2-Oxoglutarate <=> Pyruvate + L-Glutamate (R00258, EC 2.6.1.2). Catalysed by alanine-synthesizing transaminase: KPNIH30_18930.
- 2-Oxoglutarate => L-Glutamate. L-Aspartate + 2-Oxoglutarate <=> Oxaloacetate + L-Glutamate (R00355, EC 2.6.1.1). Catalysed by aspartate aminotransferase: KPNIH30_09445.

Compounds on the reference map, across all species:
CO2; Ammonia; L-Glutamate; 2-Oxoglutarate; L-Aspartate; L-Arginine; L-Glutamine; L-Ornithine; Urea; Fumarate; Carbamoyl phosphate; L-Citrulline; N-Acetylornithine; N-Acetyl-L-glutamate; Urea-1-carboxylate; N-Acetyl-L-glutamate 5-semialdehyde; N-(L-Arginino)succinate; N-Acetyl-L-glutamate 5-phosphate; N-Acetyl-L-citrulline; LysW-L-glutamate; LysW-L-glutamyl 5-phosphate; LysW-L-glutamate 5-semialdehyde; LysW-L-ornithine

Modules complete in this genome:
- Ornithine biosynthesis, glutamate => ornithine (M00028)
- Arginine biosynthesis, ornithine => arginine (M00844)

Related pathways:
- Citrate cycle (TCA cycle); Pyrimidine metabolism; Alanine, aspartate and glutamate metabolism; Arginine and proline metabolism; D-Amino acid metabolism; Nitrogen metabolism
